Beta-alanine metabolism in Dorea longicatena ERR1022475
Subsystem of AGORA2 Dorea longicatena ERR1022475, a genome-scale metabolic model of Dorea longicatena ERR1022475, version 2.01. It holds 4 reactions and 2 genes.

reaction | equation | compartment | EC | gene rule | PMID
Aminobutyraldehyde Dehydrogenase | 4-Aminobutanal + H2O + NAD+ -> 4-Aminobutanoate + 2 H+ + NADH | cytosol | 1.2.1.-, 1.2.1.19, 1.2.1.3 | ERR1022475.contigs.RAST.CDS.1577 | -
4-Aminobutyraldehyde:nad[c]+ oxidoreductase | 4-Aminobutanal + H2O + NADP+ <-> 4-Aminobutanoate + 2 H+ + NADPH | cytosol | 1.2.1.3 | ERR1022475.contigs.RAST.CDS.1577 | -
Aspartate 1-Decarboxylase | L-aspartate + H+ -> beta-alanine + CO2 | cytosol | 4.1.1.11, 4.1.1.15 | ERR1022475.contigs.RAST.CDS.355 | -
Beta-Aminopropion Aldehyde:NAD+ Oxidoreductase | beta-Aminopropion aldehyde + H2O + NAD+ -> beta-alanine + 2 H+ + NADH | cytosol | - | ERR1022475.contigs.RAST.CDS.1577 | -

Genes: ERR1022475.contigs.RAST.CDS.1577, ERR1022475.contigs.RAST.CDS.355